Adenosylcobalamin biosynthesis in Vallicoccus soli

Class: Cofactor biosynthesis. Proteins placed by automatic annotation (unreviewed entries).

Sub-pathway: cob(II)yrinate a,c-diamide from precorrin-2 (aerobic route)
Step 9 of 10: hydrogenobyrinic acid a,c-diamide synthase (glutamine-hydrolyzing) (EC 6.3.5.9). Genes: cobB (D5H78_18090, A0A3A3YRF6)
  hydrogenobyrinate + 2 L-glutamine + 2 ATP + 2 H2O = hydrogenobyrinate a,c-diamide + 2 L-glutamate + 2 ADP + 2 phosphate + 2 H(+) [RHEA:12544]

Sub-pathway: cob(II)yrinate a,c-diamide from sirohydrochlorin (anaerobic route)
Step 6 of 10: cobalt-precorrin-5B (C(1))-methyltransferase (EC 2.1.1.195). Genes: cbiD (D5H78_18075, A0A3A3YQD5)
  Co-precorrin-5B + S-adenosyl-L-methionine = Co-precorrin-6A + S-adenosyl-L-homocysteine [RHEA:26285]

Sub-pathway: adenosylcobalamin from cob(II)yrinate a,c-diamide
Step 2 of 7: corrinoid adenosyltransferase (EC 2.5.1.17). Genes: D5H78_04370 (A0A3A3ZAP3)
  2 cob(II)yrinate a,c diamide + reduced [electron-transfer flavoprotein] + 2 ATP = 2 adenosylcob(III)yrinate a,c-diamide + 2 triphosphate + oxidized [electron-transfer flavoprotein] + 3 H(+) [RHEA:11528]
  2 cob(II)alamin + reduced [electron-transfer flavoprotein] + 2 ATP = 2 adenosylcob(III)alamin + 2 triphosphate + oxidized [electron-transfer flavoprotein] + 3 H(+) [RHEA:28671]
Step 5 of 7: adenosylcobinamide-phosphate guanylyltransferase (EC 2.7.7.62); adenosylcobinamide kinase (EC 2.7.1.156). Genes: D5H78_06630 (A0A3A3Z7V1)
  adenosylcob(III)inamide phosphate + GTP + H(+) = adenosylcob(III)inamide-GDP + diphosphate [RHEA:22712]
  adenosylcob(III)inamide + ATP = adenosylcob(III)inamide phosphate + ADP + H(+) [RHEA:15769]
  adenosylcob(III)inamide + GTP = adenosylcob(III)inamide phosphate + GDP + H(+) [RHEA:15765]
Step 7 of 7: adenosylcobinamide-GDP ribazoletransferase (EC 2.7.8.26). Genes: cobS (D5H78_06640, A0A3A3Z2K6)
  alpha-ribazole + adenosylcob(III)inamide-GDP = adenosylcob(III)alamin + GMP + H(+) [RHEA:16049]
  alpha-ribazole 5'-phosphate + adenosylcob(III)inamide-GDP = adenosylcob(III)alamin 5'-phosphate + GMP + H(+) [RHEA:23560]

Not placed at a step:
Other members. Genes: cbiE (D5H78_18070, A0A3A3YN05), cobJ (D5H78_18065, A0A3A3YNN4), cobI (D5H78_18085, A0A3A3YQ75), cobD (D5H78_18200, A0A3A3YST0), D5H78_18055 (A0A3A3YUL9), cobQ (D5H78_18195, A0A3A3YUP4)
